Phylloquinone biosynthesis

Organism: Triticum timopheevii subsp. timopheevii
Source: Plant Reactome R-TTI-1119498; GO: phylloquinone biosynthetic process (GO:0042372)

Inferred computationally, by protein orthology, from the curated rice pathway; names of forms and residue numbers follow that pathway's proteins.

Parent pathway: Cofactor biosyntheses

Steps (the source gives no order):

Step 1. isochorismate synthase, plastid
CRSM -> isochorismate
Takes place in: plastid stroma
Catalyst: Homologues of isochorismate synthase 1 (LOC_OS09G19734.1), isochorismate synthase activity (EC 5.4.4.2)
Where:
  CRSM = chorismic acid
  isochorismate = isochorismic acid
  Homologues of isochorismate synthase 1 (LOC_OS09G19734.1) = any of Tritim_EIv0.3_0959120, Tritim_EIv0.3_1080890

Step 2. 4-(2'-carboxyphenyl)-4-oxobutyryl-CoA->coenzyme A+1,4-dihydroxy-2-naphthoate
4-(2'-carboxyphenyl)-4-oxobutyryl-CoA [cytoplasm] -> CoA-SH [plastid stroma] + 1,4-dihydroxy-2-naphthoate [plastid stroma]
Catalyst: Homologues of enoyl-CoA hydratase/isomerase family protein (LOC_OS01G47350.1) [plastid stroma]
Where:
  CoA-SH = coenzyme A(4-)
  1,4-dihydroxy-2-naphthoate = 1,4-dihydroxy-2-naphthoic acid
  Homologues of enoyl-CoA hydratase/isomerase family protein (LOC_OS01G47350.1) = any of Tritim_EIv0.3_0512640, Tritim_EIv0.3_0614590

Genes (4): Tritim_EIv0.3_0512640, Tritim_EIv0.3_0614590, Tritim_EIv0.3_0959120, Tritim_EIv0.3_1080890